Alternate Carbon Metabolism in Caldalkalibacillus thermarum TA2 A1
Subsystem of EMBL GEMs Caldalkalibacillus thermarum TA2 A1, a genome-scale metabolic model of Caldalkalibacillus thermarum TA2 A1. It holds 71 reactions and 51 genes.
The model file names no subsystems; reactions are grouped by the subsystem or pathway that their identifiers have in BiGG, VMH, KEGG or MetaCyc, so a group may be only a fragment of its pathway.

reaction | equation | compartment | EC | gene rule | PMID
S-Propane-1,2-diol facilitated transport | (S)-Propane-1,2-diol [extracellular space] <-> (S)-Propane-1,2-diol [cytosol] | several | - | - | -
Lacaldehyde reductase (S-propane-1,2-diol forming) | H+ + L-Lactaldehyde + NADH <-> (S)-Propane-1,2-diol + NAD+ | cytosol | 1.1.1.77 | WP_007503856.1 or WP_007504683.1 | -
5-dehydro-D-gluconate reductase | 5-Dehydro-D-gluconate + H+ + NADPH <-> D-Gluconate + NADP+ | cytosol | 1.1.1.69 | WP_007504375.1 | -
Alcohol dehydrogenase (glycerol) | D-Glyceraldehyde + H+ + NADH <-> Glycerol + NAD+ | cytosol | 1.1.1.72 | WP_007504683.1 | -
Glycerol kinase | ATP + Glycerol -> ADP + Glycerol 3-phosphate + H+ | cytosol | 2.7.1.30 | - | -
Glycerol-3-phosphatase | Glycerol 3-phosphate + H2O -> Glycerol + Phosphate | cytosol | 3.1.3.21 | WP_050009175.1 | -
Alcohol dehydrogenase (butanol) | NAD+ + Butanol <-> Butanal + H+ + NADH | cytosol | 1.1.1, 1.1.1.- | WP_007504683.1 | -
Aldehyde dehydrogenase (butanal, NAD) | Butanal + H2O + NAD+ -> Butyrate (n-C4:0) + 2 H+ + NADH | cytosol | - | WP_007505866.1 | -
Allantoate amidohydrolase | Allantoate + 2 H+ + 2 H2O -> CO2 + 2 Ammonium + (-)-Ureidoglycolate | cytosol | 3.5.3.9 | WP_007502954.1 or WP_007506093.1 | -
Altronate hydrolase | D-Altronate -> 2-Dehydro-3-deoxy-D-gluconate + H2O | cytosol | 4.2.1.7 | WP_007506388.1 | -
2-dehydro-3-deoxygluconokinase | 2-Dehydro-3-deoxy-D-gluconate + ATP -> 2-Dehydro-3-deoxy-D-gluconate 6-phosphate + ADP + H+ | cytosol | 2.7.1.45 | WP_007506402.1 | -
N-acetyl-D-mannosamine kinase | N-Acetyl-D-mannosamine + ATP -> N-Acetyl-D-mannosamine 6-phosphate + ADP + H+ | cytosol | 2.7.1.60 | WP_007504547.1 | -
N-acetylmannosamine 6-phosphate epimerase | N-Acetyl-D-mannosamine 6-phosphate <-> N-Acetyl-D-glucosamine 6-phosphate | cytosol | 5.1.3.9 | - | -
N-acetylglucosamine-6-phosphate deacetylase | N-Acetyl-D-glucosamine 6-phosphate + H2O -> Acetate + D-Glucosamine 6-phosphate | cytosol | 3.5.1.25 | WP_007502824.1 | -
Glucosamine-6-phosphate deaminase | D-Glucosamine 6-phosphate + H2O -> D-Fructose 6-phosphate + Ammonium | cytosol | 3.5.99.6 | WP_007502825.1 | -
D-fructose 6-phosphate phosphatase | D-Fructose 6-phosphate + H2O -> D-Fructose + Phosphate | cytosol | - | WP_050009175.1 | -
Hexokinase (D-fructose:ATP) | ATP + D-Fructose -> ADP + D-Fructose 6-phosphate + H+ | cytosol | 2.7.1.4 | WP_007503353.1 | -
Mannose-6-phosphate isomerase | D-Mannose 6-phosphate <-> D-Fructose 6-phosphate | cytosol | 5.3.1.8 | - | -
L-fucose isomerase | D Arabinose <-> D-Ribulose | cytosol | 5.3.1.3 | WP_007505944.1 | -
3,5-cyclic-nucleotide phosphodiesterase | H2O + Cyclic diguanosine monophosphate -> H+ + 5-Phosphoguanylyl(3->5)guanosine | cytosol | - | WP_007502676.1 or WP_007503226.1 or WP_007505709.1 or WP_083813810.1 or WP_083813842.1 | -
Beta-fructofuranosidase | H2O + Sucrose 6-phosphate -> D-Fructose + D-Glucose 6-phosphate | cytosol | 3.2.1.26 | WP_007503351.1 | -
Phosphoglucomutase | D-Glucose 1-phosphate <-> D-Glucose 6-phosphate | cytosol | 5.4.2.5 | WP_007503489.1 | -
Formyl-CoA Transferase | Formyl-CoA + Oxalate <-> Formate + Oxalyl-CoA | cytosol | 2.8.3.16 | WP_007505093.1 | -
Fructose-1-phosphate kinase | ATP + D-Fructose 1-phosphate -> ADP + D-Fructose 1,6-bisphosphate + H+ | cytosol | 2.7.1.56 | WP_007504271.1 | -
Galactitol-1-phosphate dehydrogenase | Galactitol 1-phosphate + NAD+ <-> H+ + NADH + D-Tagatose 6-phosphate | cytosol | 1.1.1.251, 1.1.1. | WP_083813871.1 | -
Phosphofructokinase | ATP + D-Tagatose 6-phosphate -> ADP + H+ + D-Tagatose 1,6-biphosphate | cytosol | 2.7.1.56 | WP_042685760.1 | -
Tagatose-bisphosphate aldolase | D-Tagatose 1,6-biphosphate <-> Dihydroxyacetone phosphate + Glyceraldehyde 3-phosphate | cytosol | 4.1.2.40 | - | -
Glucuronate isomerase (D-galacturonate) | D-Galacturonate <-> D-Tagaturonate | cytosol | 5.3.1.12 | - | -
Tagaturonate reductase | D-Altronate + NAD+ <-> H+ + NADH + D-Tagaturonate | cytosol | 1.1.1.58 | WP_007506387.1 | -
Hydroxypyruvate isomerase | Hydroxypyruvate <-> 2-Hydroxy-3-oxopropanoate | cytosol | 5.3.1.22 | - | -
Tartronate semialdehyde reductase | 2-Hydroxy-3-oxopropanoate + H+ + NADH <-> (R)-Glycerate + NAD+ | cytosol | 1.1.1.60 | WP_007503047.1 | -
Hydroxypyruvate reductase (NADH) | H+ + Hydroxypyruvate + NADH -> (R)-Glycerate + NAD+ | cytosol | 1.1.1.81 | WP_007502729.1 | -
Hydroxypyruvate reductase (NADPH) | H+ + Hydroxypyruvate + NADPH -> (R)-Glycerate + NADP+ | cytosol | 1.1.1.81 | WP_007502729.1 | -
Ketoinositol reductase | Myo-Inositol + NADP+ <-> H+ + NADPH + 2-Inosose | cytosol | - | WP_007506389.1 | -
Lactaldehyde dehydrogenase | H2O + L-Lactaldehyde + NAD+ -> 2 H+ + L-Lactate + NADH | cytosol | 1.2.1.22 | WP_007505866.1 | -
2-methylcitrate dehydratase | 2-Methylcitrate -> Cis-2-Methylaconitate + H2O | cytosol | 4.2.1.79 | - | -
2-methylisocitrate dehydratase | Cis-2-Methylaconitate + H2O <-> Methylisocitrate | cytosol | 4.2.1.99 | WP_007504321.1 | -
Maltodextrin glucosidase (maltoheptaose) | H2O + Maltoheptaose -> D-Glucose + Maltohexaose | cytosol | 3.2.1.20 | WP_007502080.1 | -
Maltodextrin glucosidase (maltohexaose) | H2O + Maltohexaose -> D-Glucose + Maltopentaose | cytosol | 3.2.1.20 | WP_007502080.1 | -
Maltodextrin glucosidase (maltopentaose) | H2O + Maltopentaose -> D-Glucose + Maltotetraose | cytosol | 3.2.1.74 | WP_007502080.1 | -
Maltodextrin glucosidase (maltotetraose) | H2O + Maltotetraose -> D-Glucose + Maltotriose | cytosol | - | WP_007502080.1 | -
Maltodextrin glucosidase (maltotriose) | H2O + Maltotriose -> D-Glucose + Maltose | cytosol | 3.2.1.20 | WP_007502080.1 | -
Methylmalonyl-CoA mutase | Succinyl-CoA -> (R)-Methylmalonyl-CoA | cytosol | 5.4.99.2 | WP_007503758.1 and WP_007503760.1 | -
Methylmalonyl-CoA epimerase | (R)-Methylmalonyl-CoA <-> (S)-Methylmalonyl-CoA | cytosol | 5.1.99.1 | WP_007504390.1 | -
Methylmalonyl-CoA decarboxylase | H+ + (S)-Methylmalonyl-CoA -> CO2 + Propanoyl-CoA | cytosol | 4.1.1.9 | - | -
Pyruvate synthase | 2-Oxobutanoate + CoA + Ferredoxin (oxidized form 4:2) <-> CO2 + H+ + Propanoyl-CoA + Ferredoxin (reduced form 4:2) | cytosol | - | - | -
4-methyl-2-oxopentaoate dehydrogenase (ferredoxin) | 4-Methyl-2-oxopentanoate + CoA + Ferredoxin (oxidized form 4:2) <-> CO2 + H+ + Isovaleryl-CoA + Ferredoxin (reduced form 4:2) | cytosol | - | - | -
3-oxoacid CoA-transferase (Succinyl-CoA: 3-methylbutanoate) | Succinyl-CoA + 3-Methylbutanoic acid <-> Succinate + Isovaleryl-CoA | cytosol | - | - | -
Phosphate acetyltransferase | Phosphate + Propanoyl-CoA -> CoA + Propanoyl phosphate | cytosol | 2.3.1.8 | - | -
Propionate kinase | ADP + Propanoyl phosphate <-> ATP + Propionate (n-C3:0) | cytosol | 2.7.2.15 | WP_007504193.1 | -
Acetate-CoA ligase (ADP-forming) | ATP + CoA + Propionate (n-C3:0) -> ADP + Phosphate + Propanoyl-CoA | cytosol | 6.2.1.13 | WP_007502608.1 | -
Phenylacetate-CoA ligase | ATP + CoA + Phenylacetic acid -> AMP + Phenylacetyl-CoA + Diphosphate | cytosol | 6.2.1.30 | WP_007505868.1 | -
Ring 1,2-phenylacetyl-CoA epoxidase (NADPH) | H+ + NADPH + O2 + Phenylacetyl-CoA -> H2O + NADP+ + Ring 1,2-epoxyphenylacetyl-CoA | cytosol | - | - | -
Ring 1,2-epoxyphenylacetyl-CoA isomerase (oxepin-CoA forming) | Ring 1,2-epoxyphenylacetyl-CoA <-> 2-oxepin-2(3H)-ylideneacetyl-CoA | cytosol | - | WP_007505861.1 | -
Oxepin-CoA hydrolase/ 3-oxo-5,6-dehydrosuberyl-CoA semialdehyde dehydrogenase (NADP+) | 2-oxepin-2(3H)-ylideneacetyl-CoA + 2 H2O + NADP+ -> 3-oxo-5,6-dehydrosuberyl-CoA + 2 H+ + NADPH | cytosol | - | - | -
3-oxo-5,6-dehydrosuberyl-CoA thiolase | 3-oxo-5,6-dehydrosuberyl-CoA + CoA -> 2,3-dehydroadipyl-CoA + Acetyl-CoA | cytosol | 2.3.1.223 | WP_007505861.1 and WP_007505865.1 | -
2,3-dehydroadipyl-CoA hydratase | 2,3-dehydroadipyl-CoA + H2O <-> (3S)-3-Hydroxyadipyl-CoA | cytosol | 4.2.1.17 | WP_042685885.1 | -
3-hydroxyadipyl-CoA dehydrogenase (NAD+) | (3S)-3-Hydroxyadipyl-CoA + NAD+ <-> H+ + NADH + 3-Oxoadipyl-CoA | cytosol | 1.1.1.35 | WP_007505859.1 | -
Phosphoglycolate phosphatase | 2-Phosphoglycolate + H2O -> Glycolate + Phosphate | cytosol | 3.1.3.18 | WP_007506256.1 or WP_083813855.1 | -
Phosphomannomutase | D-Mannose 1-phosphate <-> D-Mannose 6-phosphate | cytosol | 5.4.2.8 | WP_007506644.1 | -
Mannose 6-phosphate phosphatase | H2O + D-Mannose 6-phosphate -> D-Mannose + Phosphate | cytosol | - | WP_007504408.1 or WP_050009175.1 | -
Hexokinase (D-mannose:ATP) | ATP + D-Mannose -> ADP + H+ + D-Mannose 6-phosphate | cytosol | 2.7.1.7 | - | -
Phosphopentomutase | Alpha-D-Ribose 1-phosphate <-> Alpha-D-Ribose 5-phosphate | cytosol | 5.4.2, 5.4.2.2, 5.4.2.7 | WP_007505245.1 | -
Ribose 5-phosphate phosphatase | H2O + Alpha-D-Ribose 5-phosphate -> Phosphate + D-Ribose | cytosol | - | WP_050009175.1 | -
Ribokinase | ATP + D-Ribose -> ADP + H+ + Alpha-D-Ribose 5-phosphate | cytosol | 2.7.1.15 | - | -
Phosphopentomutase 2 (deoxyribose) | 2-Deoxy-D-ribose 1-phosphate <-> 2-Deoxy-D-ribose 5-phosphate | cytosol | 5.4.2.7 | WP_007505245.1 | -
Deoxyribose-phosphate aldolase | 2-Deoxy-D-ribose 5-phosphate -> Acetaldehyde + Glyceraldehyde 3-phosphate | cytosol | 4.1.2.4 | WP_007504968.1 | -
Aldehyde dehydrogenase (acetaldehyde, NAD) | Acetaldehyde + H2O + NAD+ -> Acetate + 2 H+ + NADH | cytosol | 1.2.1.5 | WP_007505866.1 or WP_007506080.1 or WP_042684218.1 | -
Sucrose hydrolyzing enzyme | H2O + Sucrose -> D-Fructose + D-Glucose | cytosol | 3.2.1.48 | WP_007502080.1 or WP_007503351.1 | -
Trehalose-6-phosphate hydrolase | H2O + Alpha,alpha'-Trehalose 6-phosphate -> D-Glucose 6-phosphate + D-Glucose | cytosol | 3.2.1.93 | WP_007503720.1 | -
UDPglucose 4-epimerase | UDPglucose <-> UDPgalactose | cytosol | 5.1.3.2 | WP_007505764.1 | -

Genes: WP_007504375.1, WP_007502608.1, WP_007502824.1, WP_007504683.1, WP_007505866.1, WP_007506080.1, WP_042684218.1, WP_007502954.1, WP_007506093.1, WP_007506388.1, WP_007504547.1, WP_007505944.1, WP_007502676.1, WP_007503226.1, WP_007505709.1, WP_083813810.1, WP_083813842.1, WP_007506402.1, WP_042685885.1, WP_007504968.1, WP_050009175.1, WP_007503351.1, WP_007505093.1, WP_007504271.1, WP_007502825.1, WP_083813871.1, WP_007505859.1, WP_007503353.1, WP_007502729.1, WP_007506389.1, WP_007503856.1, WP_007504321.1, WP_007502080.1, WP_007504390.1, WP_007503758.1, WP_007503760.1, WP_007504408.1, WP_007505861.1, WP_007505865.1, WP_007505868.1, WP_042685760.1, WP_007506256.1, WP_083813855.1, WP_007503489.1, WP_007506644.1, WP_007504193.1, WP_007505245.1, WP_007506387.1, WP_007503720.1, WP_007503047.1, WP_007505764.1